# One carbon pool by folate - Thiomicrospira microaerophila
KEGG pathway tmh00670
Organism: Thiomicrospira microaerophila (Prokaryotes > Bacteria > other Gammaproteobacteria > Thiomicrospira)
The steps and any description are KEGG's general ones. This genome's genes are matched to them by orthology.
Class: Metabolism > Metabolism of cofactors and vitamins

C1-unit interconversion, prokaryotes (module M00140, partly present)
(1) Tetrahydrofolate <=> 5,10-Methylenetetrahydrofolate. 5,10-Methylenetetrahydrofolate + Glycine + H2O <=> Tetrahydrofolate + L-Serine (R00945, EC 2.1.2.1). Catalysed by glycine hydroxymethyltransferase: JX580_07265.
(2) 5,10-Methylenetetrahydrofolate <=> 5,10-Methenyltetrahydrofolate. 5,10-Methylenetetrahydrofolate + NADP+ <=> 5,10-Methenyltetrahydrofolate + NADPH (R01220, EC 1.5.1.5). Catalysed by methylenetetrahydrofolate dehydrogenase (NADP+) / methenyltetrahydrofolate cyclohydrolase: folD (JX580_05610).
(3) 5,10-Methenyltetrahydrofolate <=> 10-Formyltetrahydrofolate. 5,10-Methenyltetrahydrofolate + H2O <=> 10-Formyltetrahydrofolate + H+ (R01655, EC 3.5.4.9). Catalysed by methylenetetrahydrofolate dehydrogenase (NADP+) / methenyltetrahydrofolate cyclohydrolase: folD.
(4) 10-Formyltetrahydrofolate <=> Tetrahydrofolate. Reaction R00943. No gene is listed for this step.

Further reactions
  L-Methionine => S-Adenosyl-L-methionine. Orthophosphate + Diphosphate + S-Adenosyl-L-methionine <=> ATP + L-Methionine + H2O (R00177, EC 2.5.1.6). Catalysed by S-adenosylmethionine synthetase: JX580_01795.
  5-Methyltetrahydrofolate <=> Tetrahydrofolate. 5-Methyltetrahydrofolate + L-Homocysteine <=> Tetrahydrofolate + L-Methionine (R00946, EC 2.1.1.13). Catalysed by 5-methyltetrahydrofolate--homocysteine methyltransferase: metH (JX580_00315).
  5,10-Methylenetetrahydrofolate <=> Dihydrofolate. dUMP + 5,10-Methylenetetrahydrofolate <=> Dihydrofolate + dTMP (R02101, EC 2.1.1.45). Catalysed by thymidylate synthase: JX580_01610.
  Dihydrofolate <=> Tetrahydrofolate. Tetrahydrofolate + NAD+ <=> Dihydrofolate + NADH + H+ (R00936, EC 1.5.1.3). Catalysed by dihydrofolate reductase: JX580_01615; dihydromonapterin reductase / dihydrofolate reductase: folM (JX580_01550).
  Dihydrofolate <=> Tetrahydrofolate. Tetrahydrofolate + NADP+ <=> Dihydrofolate + NADPH + H+ (R00939, EC 1.5.1.3). Catalysed by dihydrofolate reductase: JX580_01615; dihydromonapterin reductase / dihydrofolate reductase: folM.
  5,10-Methylenetetrahydrofolate => 5-Methyltetrahydrofolate. 5-Methyltetrahydrofolate + NAD+ <=> 5,10-Methylenetetrahydrofolate + NADH + H+ (R07168, EC 1.5.1.54). Catalysed by methylenetetrahydrofolate reductase (NADH): metF (JX580_01790).
  Folinic acid => 5,10-Methenyltetrahydrofolate. ATP + Folinic acid + H+ <=> ADP + Orthophosphate + 5,10-Methenyltetrahydrofolate (R02301, EC 6.3.3.2). Catalysed by 5-formyltetrahydrofolate cyclo-ligase: JX580_04680.
  5,10-Methenyltetrahydrofolate => Tetrahydrofolate. 5'-Phosphoribosylglycinamide + 5,10-Methenyltetrahydrofolate + H2O <=> 5'-Phosphoribosyl-N-formylglycinamide + Tetrahydrofolate (R04326, EC 2.1.2.2). Catalysed by phosphoribosylglycinamide formyltransferase 1: purN (JX580_03785).
  10-Formyltetrahydrofolate => Tetrahydrofolate. 10-Formyltetrahydrofolate + H2O <=> Formate + Tetrahydrofolate (R00944, EC 3.5.1.10). Catalysed by formyltetrahydrofolate deformylase: purU (JX580_10610).
  10-Formyltetrahydrofolate <=> Tetrahydrofolate. 10-Formyltetrahydrofolate + 5'-Phosphoribosylglycinamide <=> Tetrahydrofolate + 5'-Phosphoribosyl-N-formylglycinamide (R04325, EC 2.1.2.2). Catalysed by phosphoribosylglycinamide formyltransferase 1: purN.
  10-Formyltetrahydrofolate <=> Tetrahydrofolate. 10-Formyltetrahydrofolate + 1-(5'-Phosphoribosyl)-5-amino-4-imidazolecarboxamide <=> Tetrahydrofolate + 1-(5'-Phosphoribosyl)-5-formamido-4-imidazolecarboxamide (R04560, EC 2.1.2.3). Catalysed by phosphoribosylaminoimidazolecarboxamide formyltransferase / IMP cyclohydrolase: purH (JX580_05515).
  Folate => Tetrahydrofolate. Tetrahydrofolate + 2 NAD+ <=> Folate + 2 NADH + 2 H+ (R00937, EC 1.5.1.3). Catalysed by dihydrofolate reductase: JX580_01615.
  Folate => Tetrahydrofolate. Tetrahydrofolate + 2 NADP+ <=> Folate + 2 NADPH + 2 H+ (R00940, EC 1.5.1.3). Catalysed by dihydrofolate reductase: JX580_01615.
  Folate <=> Dihydrofolate. Dihydrofolate + NAD+ <=> Folate + NADH + H+ (R02235, EC 1.5.1.3). Catalysed by dihydrofolate reductase: JX580_01615.
  Folate <=> Dihydrofolate. Dihydrofolate + NADP+ <=> Folate + NADPH + H+ (R02236, EC 1.5.1.3). Catalysed by dihydrofolate reductase: JX580_01615.

Other genes on the map
  lpdA (JX580_07070): dihydrolipoyl dehydrogenase [K00382; EC 1.8.1.4]
  JX580_08700: dihydrolipoyl dehydrogenase [K00382; EC 1.8.1.4]
  gcvH (JX580_08930): glycine cleavage system protein GcvH [K02437]
